FRUCTOSE_AND_MANNOSE_METABOLISM
Gossypium arboreum, PlantGSEA

ko00051 Fructose and mannose metabolism

Genes (23):
- Cotton_A_31988
- Cotton_A_25878
- Cotton_A_31722
- Cotton_A_12277
- Cotton_A_05874
- Cotton_A_12544
- Cotton_A_19795
- Cotton_A_19453
- Cotton_A_21591
- Cotton_A_22655
- Cotton_A_16268
- Cotton_A_04210
- Cotton_A_21151
- Cotton_A_11368
- Cotton_A_16627
- Cotton_A_21340
- Cotton_A_12238
- Cotton_A_40602
- Cotton_A_19345
- Cotton_A_02715
- Cotton_A_01358
- Cotton_A_08469
- Cotton_A_29510
